MapMan bin: Carbohydrate metabolism > mannose metabolism > phosphosugar phosphatase
Species: Triticum aestivum
Database: MapMan bin assignment (PLAZA 5.0)
Identifier: 3.6.4
Parent bin: Carbohydrate metabolism > mannose metabolism

Genes assigned to this bin (7):
- LOC123167532 (haloacid dehalogenase-like hydrolase domain-containing protein Sgpp)
- LOC123083473 (haloacid dehalogenase-like hydrolase domain-containing protein Sgpp)
- TraesCS4A03G1162500
- LOC123051953 (haloacid dehalogenase-like hydrolase domain-containing protein Sgpp)
- LOC123152501 (haloacid dehalogenase-like hydrolase domain-containing protein Sgpp)
- LOC123127990 (haloacid dehalogenase-like hydrolase domain-containing protein Sgpp)
- LOC123181634 (haloacid dehalogenase-like hydrolase domain-containing protein Sgpp)
